Pathway: Monobactam biosynthesis - Scytonema sp. HK-05
KEGG pathway scyt00261
Organism: Scytonema sp. HK-05 (Prokaryotes > Bacteria > Cyanobacteriota > Scytonema)
The steps and any description are KEGG's general ones. This genome's genes are matched to them by orthology.
Class: Metabolism > Biosynthesis of other secondary metabolites

Monobactams are beta-lactam antibiotics containing a monocyclic beta-lactam nucleus, which is structurally different from penicillin and cephalosporin core structures with another fused ring. This diagram shows biosynthesis of nocardicin A, a naturally occurring monobactam, via the pentapeptide formed by condensation of L-4-hydroxyphenylglycine (L-pHPG), L-arginine and L-serine. Other naturally occurring monobactams are also shown but the biosynthetic pathway is not yet fully characterized. Sulfazecin and other 3-aminomonobactamic acid derivatives are derived from serine or threonine, and tabtoxinine-beta-lactam is a phytotoxin. Aztreonam, a synthetic monobactam originally isolated as SQ 26,180 from Chromobacterium violaceum, is the first clinically used monobactam.

Reactions
* L-4-Hydroxyphenylglycine + L-Arginine + L-Serine => Nocardicin G. 5 ATP + 3 L-4-Hydroxyphenylglycine + L-Arginine + L-Serine + H2O <=> 5 AMP + 5 Diphosphate + Nocardicin G + L-4-Hydroxyphenylglycyl-L-arginine (R10880). Catalysed by MbtH protein: SAMD_66070, SAMD_77730, SAMD_77750.
* L-Aspartate => 4-Phospho-L-aspartate. ATP + L-Aspartate <=> ADP + 4-Phospho-L-aspartate (R00480, EC 2.7.2.4). Catalysed by aspartate kinase: SAMD_51640.
* Sulfate => Adenylyl sulfate. ATP + Sulfate <=> Diphosphate + Adenylyl sulfate (R00529, EC 2.7.7.4). Catalysed by sulfate adenylyltransferase: SAMD_39890.
* Pyruvate + L-Aspartate 4-semialdehyde => (2S,4S)-4-Hydroxy-2,3,4,5-tetrahydrodipicolinate. L-Aspartate 4-semialdehyde + Pyruvate <=> (2S,4S)-4-Hydroxy-2,3,4,5-tetrahydrodipicolinate + H2O (R10147, EC 4.3.3.7). Catalysed by 4-hydroxy-tetrahydrodipicolinate synthase: SAMD_14140.
* (2S,4S)-4-Hydroxy-2,3,4,5-tetrahydrodipicolinate => 2,3,4,5-Tetrahydrodipicolinate. 2,3,4,5-Tetrahydrodipicolinate + NAD+ + H2O <=> (2S,4S)-4-Hydroxy-2,3,4,5-tetrahydrodipicolinate + NADH + H+ (R04198, EC 1.17.1.8). Catalysed by 4-hydroxy-tetrahydrodipicolinate reductase: SAMD_32220.
* (2S,4S)-4-Hydroxy-2,3,4,5-tetrahydrodipicolinate => 2,3,4,5-Tetrahydrodipicolinate. 2,3,4,5-Tetrahydrodipicolinate + NADP+ + H2O <=> (2S,4S)-4-Hydroxy-2,3,4,5-tetrahydrodipicolinate + NADPH + H+ (R04199, EC 1.17.1.8). Catalysed by 4-hydroxy-tetrahydrodipicolinate reductase: SAMD_32220.
* (S)-4-Hydroxymandelate => 4-Hydroxyphenylglyoxylate. (S)-4-Hydroxymandelate + Oxygen <=> 4-Hydroxyphenylglyoxylate + Hydrogen peroxide (R06633, EC 1.1.3.46). Catalysed by 4-hydroxymandelate oxidase: SAMD_31110.

Other genes on the map
* SAMD_14130: aspartate-semialdehyde dehydrogenase [K00133; EC 1.2.1.11]
